L-tyrosine biosynthesis in Salipaludibacillus neizhouensis

Class: Amino-acid biosynthesis. Proteins placed by automatic annotation (unreviewed entries).

Sub-pathway: (4-hydroxyphenyl)pyruvate from prephenate (NAD(+) route)
Step 1 of 1: prephenate dehydrogenase (EC 1.3.1.12). Genes: CR203_09520 (A0A3A9K5Q3)
  prephenate + NAD(+) = 3-(4-hydroxyphenyl)pyruvate + CO2 + NADH [RHEA:13869]
